Organism: Chitinophaga japonensis. Proteins placed by automatic annotation (unreviewed entries).

Sub-pathway: sn-glycerol 3-phosphate from glycerol
Step 1 of 1: glycerol kinase (EC 2.7.1.30). Genes: glpK (LX66_2248, A0A562T475), glpK (LX66_3094, A0A562T629)
  glycerol + ATP = sn-glycerol 3-phosphate + ADP + H(+) [RHEA:21644]

Pathway: glycerol degradation via glycerol kinase pathway (polyol metabolism) in Chitinophaga japonensis.
